Organism: Ricinus communis
Source: CastorbeanCyc enzyme list, placed on PMN pathways by enzyme name (computationally predicted pathway/genome database)

Reactions in order:
1. 2 catechol + dioxygen => 2 H2O + 2 1,2-benzoquinone (EC 1.10.3.1)
   enzyme: catechol oxidase, encoded by 29851.T000009

Genes (1): 29851.T000009

The pathway described above is: o-diquinones biosynthesis

Identifier: PWY-6752
Synonyms: biosynthesis of o-diquinones; fruit browning
Pathway class: Aromatic Compound Biosynthesis
Expected taxonomic range: Embryophyta
Expected taxonomic range: Embryophyta
References: PMID 20039636, 7948897, 15826049, 7678763, 8098228

Summary (from the reference record of this pathway):
One of the reasons for fruit browning is the catalytic oxidation of phenolic substrates by polyphenoloxidase (PPO). Polyphenol oxidases catalyze two distinct reactions: the hydroxylation of monophenols to o-diphenols (EC 1.14.18.1), and the dehydrogenation of o-dihydroxyphenols to o-quinones (EC 1.10.3.1). The products of the latter reaction are strong electrophiles that autoxidize, forming melanin, and are also capable of covalently modifying and crosslinking a variety of cellular nucleophiles. The formation of quinone adducts, usually brown or black, is the primary effect of PPO on fruit browning [PMID 7678763]. Some PPO endogenous substrates that have been identified in the pericarp tissues include flavan-3-ols and their dimers in lychee and longan, proanthocyanidins, (+)-catechin, and phlorizin in apple, dopamine in banana, and (-)-epicatechin and proanthocyanidin A2 in rambutan [PMID 20722899]. This pathway shows the biosynthesis of a typical o-diquinone, 1,2-benzoquinone, by the action of catechol oxidases in potato tubers [PMID 7678763] and fruits of tomato plants [PMID 8098228]. In tomato the PPOs belong to a gene family of seven members. They fall into three structural classes and all are located on chromosome 8. The PPOs encode copper-binding sites typical of bacterial and fungal PPOs [PMID 8098228]. Understanding this pathway is crucial to finding ways of delaying or preventing browning, as pericarp browning of fruits has serious commercial implications for storage and transport
